IMP biosynthesis via de novo pathway in Thermobispora bispora DSM 43833

Class: Purine metabolism. Proteins placed by automatic annotation (unreviewed entries).

Sub-pathway: IMP from 5-formamido-1-(5-phospho-D-ribosyl)imidazole-4-carboxamide
Step 1 of 1: IMP cyclohydrolase (EC 3.5.4.10); phosphoribosylaminoimidazolecarboxamide formyltransferase (EC 2.1.2.3). Genes: purH (Tbis_0660, D6Y5N9)
  IMP + H2O = 5-formamido-1-(5-phospho-D-ribosyl)imidazole-4-carboxamide [RHEA:18445]
  (6R)-10-formyltetrahydrofolate + 5-amino-1-(5-phospho-beta-D-ribosyl)imidazole-4-carboxamide = 5-formamido-1-(5-phospho-D-ribosyl)imidazole-4-carboxamide + (6S)-5,6,7,8-tetrahydrofolate [RHEA:22192]

Sub-pathway: N(1)-(5-phospho-D-ribosyl)glycinamide from 5-phospho-alpha-D-ribose 1-diphosphate
Step 1 of 2: amidophosphoribosyltransferase (EC 2.4.2.14). Genes: purF (Tbis_3343, D6Y9K2)
  5-phospho-beta-D-ribosylamine + L-glutamate + diphosphate = 5-phospho-alpha-D-ribose 1-diphosphate + L-glutamine + H2O [RHEA:14905]
Step 2 of 2: phosphoribosylamine--glycine ligase (EC 6.3.4.13). Genes: purD (Tbis_0170, D6Y2U1)
  5-phospho-beta-D-ribosylamine + glycine + ATP = N(1)-(5-phospho-beta-D-ribosyl)glycinamide + ADP + phosphate + H(+) [RHEA:17453]

Sub-pathway: N(2)-formyl-N(1)-(5-phospho-D-ribosyl)glycinamide from N(1)-(5-phospho-D-ribosyl)glycinamide (10-formyl THF route)
Step 1 of 1: phosphoribosylglycinamide formyltransferase 1 (EC 2.1.2.2). Genes: purN (Tbis_0659, D6Y5N8)
  N(1)-(5-phospho-beta-D-ribosyl)glycinamide + (6R)-10-formyltetrahydrofolate = N(2)-formyl-N(1)-(5-phospho-beta-D-ribosyl)glycinamide + (6S)-5,6,7,8-tetrahydrofolate + H(+) [RHEA:15053]

Sub-pathway: 5-amino-1-(5-phospho-D-ribosyl)imidazole from N(2)-formyl-N(1)-(5-phospho-D-ribosyl)glycinamide
Step 1 of 2: phosphoribosylformylglycinamidine synthase (EC 6.3.5.3). Genes: purS (Tbis_3336, D6Y9J5), purL (Tbis_3339, D6Y9J8)
  N(2)-formyl-N(1)-(5-phospho-beta-D-ribosyl)glycinamide + L-glutamine + ATP + H2O = 2-formamido-N(1)-(5-O-phospho-beta-D-ribosyl)acetamidine + L-glutamate + ADP + phosphate + H(+) [RHEA:17129]
Step 1 of 2: phosphoribosylformylglycinamidine synthase (EC 6.3.5.3); glutaminase (EC 3.5.1.2). Genes: purQ (Tbis_3338, D6Y9J7)
  N(2)-formyl-N(1)-(5-phospho-beta-D-ribosyl)glycinamide + L-glutamine + ATP + H2O = 2-formamido-N(1)-(5-O-phospho-beta-D-ribosyl)acetamidine + L-glutamate + ADP + phosphate + H(+) [RHEA:17129]
  L-glutamine + H2O = L-glutamate + NH4(+) [RHEA:15889]
Step 2 of 2: phosphoribosylformylglycinamidine cyclo-ligase (EC 6.3.3.1). Genes: purM (Tbis_3344, D6Y9K3)
  2-formamido-N(1)-(5-O-phospho-beta-D-ribosyl)acetamidine + ATP = 5-amino-1-(5-phospho-beta-D-ribosyl)imidazole + ADP + phosphate + H(+) [RHEA:23032]

Sub-pathway: 5-amino-1-(5-phospho-D-ribosyl)imidazole-4-carboxylate from 5-amino-1-(5-phospho-D-ribosyl)imidazole (N5-CAIR route)
Step 1 of 2: 5-(carboxyamino)imidazole ribonucleotide synthase (EC 6.3.4.18). Genes: purK (Tbis_0711, D6Y5U0)
  5-amino-1-(5-phospho-beta-D-ribosyl)imidazole + hydrogencarbonate + ATP = 5-carboxyamino-1-(5-phospho-D-ribosyl)imidazole + ADP + phosphate + 2 H(+) [RHEA:19317]
Step 2 of 2: 5-(carboxyamino)imidazole ribonucleotide mutase (EC 5.4.99.18). Genes: purE (Tbis_0712, D6Y5U1)
  5-carboxyamino-1-(5-phospho-D-ribosyl)imidazole + H(+) = 5-amino-1-(5-phospho-D-ribosyl)imidazole-4-carboxylate [RHEA:13193]

Sub-pathway: 5-amino-1-(5-phospho-D-ribosyl)imidazole-4-carboxamide from 5-amino-1-(5-phospho-D-ribosyl)imidazole-4-carboxylate
Step 1 of 2: phosphoribosylaminoimidazolesuccinocarboxamide synthase (EC 6.3.2.6). Genes: purC (Tbis_0169, D6Y2U0)
  5-amino-1-(5-phospho-D-ribosyl)imidazole-4-carboxylate + L-aspartate + ATP = (2S)-2-[5-amino-1-(5-phospho-beta-D-ribosyl)imidazole-4-carboxamido]succinate + ADP + phosphate + 2 H(+) [RHEA:22628]
Step 2 of 2: adenylosuccinate lyase (EC 4.3.2.2). Genes: Tbis_1783 (D6YBD5)
  N(6)-(1,2-dicarboxyethyl)-AMP = fumarate + AMP [RHEA:16853]
  (2S)-2-[5-amino-1-(5-phospho-beta-D-ribosyl)imidazole-4-carboxamido]succinate = 5-amino-1-(5-phospho-beta-D-ribosyl)imidazole-4-carboxamide + fumarate [RHEA:23920]

Sub-pathway: formate from 10-formyl-5,6,7,8-tetrahydrofolate
Step 1 of 1: formyltetrahydrofolate deformylase (EC 3.5.1.10). Genes: purU (Tbis_2544, D6Y4S0)
  (6R)-10-formyltetrahydrofolate + H2O = (6S)-5,6,7,8-tetrahydrofolate + formate + H(+) [RHEA:19833]
